L-phenylalanine degradation in Polaromonas vacuolata

Class: Amino-acid degradation. Proteins placed by automatic annotation (unreviewed entries).

Sub-pathway: acetoacetate and fumarate from L-phenylalanine
Step 1 of 6: phenylalanine 4-monooxygenase (EC 1.14.16.1). Genes: phhA (HC248_03128, A0A6H2HDF9)
  (6R)-L-erythro-5,6,7,8-tetrahydrobiopterin + L-phenylalanine + O2 = (4aS,6R)-4a-hydroxy-L-erythro-5,6,7,8-tetrahydrobiopterin + L-tyrosine [RHEA:20273]
